Organism: Xenopus tropicalis

Ligands in cell-cell communication lists:
[this receptor]: listed by ConnectomeDB2025; inferred from the human pair; PMID 8394372

Receptor: ptprm